Biotin biosynthesis in Gordonia soli NBRC 108243

Class: Cofactor biosynthesis. Proteins placed by automatic annotation (unreviewed entries).

Sub-pathway: 7,8-diaminononanoate from 8-amino-7-oxononanoate (SAM route)
Step 1 of 1: adenosylmethionine--8-amino-7-oxononanoate transaminase (EC 2.6.1.62). Genes: bioA (GS4_30_00660, M0QNL1)
  (8S)-8-amino-7-oxononanoate + S-adenosyl-L-methionine = S-adenosyl-4-methylsulfanyl-2-oxobutanoate + (7R,8S)-7,8-diammoniononanoate [RHEA:16861]

Sub-pathway: biotin from 7,8-diaminononanoate
Step 1 of 2: dethiobiotin synthase (EC 6.3.3.3). Genes: bioD (GS4_30_00640, M0QRA1)
  (7R,8S)-7,8-diammoniononanoate + CO2 + ATP = (4R,5S)-dethiobiotin + ADP + phosphate + 3 H(+) [RHEA:15805]
Step 2 of 2: biotin synthase (EC 2.8.1.6). Genes: bioB (GS4_30_00630, M0QNZ5)
  (4R,5S)-dethiobiotin + (sulfur carrier)-SH + 2 reduced [2Fe-2S]-[ferredoxin] + 2 S-adenosyl-L-methionine = (sulfur carrier)-H + biotin + 2 5'-deoxyadenosine + 2 L-methionine + 2 oxidized [2Fe-2S]-[ferredoxin] [RHEA:22060]
